Organism: Vanilla planifolia
Source: MapMan bin assignment (PLAZA 5.0)

Genes assigned to this bin (2):
- HPP92_012261
- HPP92_012262

MapMan bin: Protein biosynthesis > ribosome biogenesis > small ribosomal subunit (SSU) > SSU processome > pre-40S ribosomal subunit nuclear assembly > assembly factor (UTP2/NOP14)
Identifier: 17.1.3.2.1.6
Parent bin: Protein biosynthesis > ribosome biogenesis > small ribosomal subunit (SSU) > SSU processome > pre-40S ribosomal subunit nuclear assembly
